Carotenoid biosynthesis in unclassified Saccharopolyspora (metagenomic species pangenome msp_1818)
Subsystem of Gut microbiome atlas model msp_1818, a genome-scale metabolic model of unclassified Saccharopolyspora (metagenomic species pangenome msp_1818). It holds 12 reactions.
The model file names no subsystems; reactions are grouped by the subsystem or pathway that their identifiers have in BiGG, VMH, KEGG or MetaCyc, so a group may be only a fragment of its pathway.

- 2 Geranylgeranyl diphosphate -> PPi + Prephytoene diphosphate in the cytosol. Geranylgeranyl-diphosphate:geranylgeranyl-diphosphate (EC 2.5.1.32), no gene assigned.
- Prephytoene diphosphate -> PPi + 15-cis-Phytoene in the cytosol. prephytoene diphosphate:geranylgeranyl-diphosphate (EC 2.5.1.32), no gene assigned.
- Prephytoene diphosphate -> PPi + Phytoene in the cytosol. prephytoene diphosphate:geranylgeranyl-diphosphate (EC 2.5.1.32), no gene assigned.
- NADH + O2 + H+ + Zeaxanthin -> H2O + NAD + Antheraxanthin in the cytosol. zeaxanthin,NADH:oxygen oxidoreductase (EC 1.14.13.90), no gene assigned.
- NADH + O2 + H+ + Antheraxanthin -> H2O + NAD + Violaxanthin in the cytosol. zeaxanthin,NADH:oxygen oxidoreductase (EC 1.14.13.90), no gene assigned.
- O2 + 9'-cis-Neoxanthin -> Xanthoxin + C25-Allenic-apo-aldehyde in the cytosol. 9'-cis-Neoxanthin:9-cis-epoxycarotenoid dioxygenase (EC 1.13.11.51), no gene assigned.
- O2 + 9-cis-Violaxanthin -> Xanthoxin + C25-Epoxy-apo-aldehyde in the cytosol. 9-cis-Violaxanthin:9-cis-epoxycarotenoid dioxygenase (EC 1.13.11.51), no gene assigned.
- H2O + O2 + Abscisic aldehyde -> H2O2 + H+ + (-)-ABA in the cytosol. abscisic-aldehyde:oxygen oxidoreductase (EC 1.2.3.14), no gene assigned.
- gamma-Carotene -> 4 H+ + Chlorobactene in the cytosol. rxn07372, no gene assigned.
- 2 UDP-glucose + Zeaxanthin -> 2 UDP + Zeaxanthin diglucoside in the cytosol. rxn07405 (EC 2.4.1.-), no gene assigned.
- beta-Carotene -> 4 H+ + beta-Isorenieratene in the cytosol. rxn07647, no gene assigned.
- beta-Isorenieratene -> 4 H+ + Isorenieratene in the cytosol. rxn07648, no gene assigned.